EMBL GEMs Oceanicola litoreus DSM 29440, a genome-scale metabolic model of Oceanicola litoreus DSM 29440: subsystems with one or two reactions
The model file names no subsystems; reactions are grouped by the subsystem or pathway that their identifiers have in BiGG, VMH, KEGG or MetaCyc, so a group may be only a fragment of its pathway.

1. 3-oxoadipyl-CoA thiolase, EC 2.3.1.174
   Coenzyme A + 3-Oxoadipyl-CoA -> Acetyl-CoA + Succinyl-CoA  (cytosol)
   Genes: WP_074254263.1 or WP_074255156.1
Subsystem: Benzoate degradation

1. Adenylate kinase (d form)
   DAMP + DATP <-> 2 DADP  (cytosol)
   Genes: WP_074254297.1
2. Sulfate adenylyltransferase, EC 2.7.7.4
   ATP + H+ + Sulfate -> Adenosine 5'-phosphosulfate + Diphosphate  (cytosol)
   Genes: WP_074256661.1
Subsystem: Nucleotides

1. Phosphoribosylaminoimidazole carboxylase  ATP dependent
   5-amino-1-(5-phospho-D-ribosyl)imidazole + ATP + CO2 + H2O -> 5-amino-1-(5-phospho-D-ribosyl)imidazole-4-carboxylate + ADP + 2 H+ + Phosphate  (cytosol)
   Genes: WP_074256665.1 and WP_074256666.1
Subsystem: Purine metabolism (De novo)

1. Phosphoribosylaminoimidazole carboxylase, EC 4.1.1.21
   5-amino-1-(5-phospho-D-ribosyl)imidazole + CO2 <-> 5-amino-1-(5-phospho-D-ribosyl)imidazole-4-carboxylate + H+  (cytosol)
   Genes: WP_074256665.1 and WP_074256666.1
Subsystem: IMP Biosynthesis

1. D-alanine transaminase, EC 2.6.1.21
   2-Oxoglutarate + D-Alanine <-> D-Glutamate + Pyruvate  (cytosol)
   Genes: WP_074254280.1
Subsystem: Stickland Reaction

1. Peroxidase (multiple substrates), EC 1.11.1.7
   Hydrogen peroxide + Methanol -> Formaldehyde + 2 H2O  (cytosol)
   Genes: WP_074258012.1
2. Aldehyde dehydrogenase  formaldehyde  NAD, EC 1.2.1.46
   Formaldehyde + H2O + Nicotinamide adenine dinucleotide -> Formate + 2 H+ + Nicotinamide adenine dinucleotide - reduced  (cytosol)
   Genes: WP_074256440.1
Subsystem: Redox Metabolism

1. B alanine pyruvate aminotransferase, EC 2.6.1.18
   Beta-Alanine + Pyruvate <-> L-Alanine + Malonate semialdehyde  (cytosol)
Subsystem: beta-Alanine metabolism

1. Adenosine 5'-phosphosulfate reductase;, EC 1.8.4.10
   Adenosine 5'-phosphosulfate + Reduced thioredoxin -> AMP + 2 H+ + Sulfite + Oxidized thioredoxin  (cytosol)
   Genes: WP_084192970.1
Subsystem: Sulfur metabolism

1. Betaine-aldehyde dehydrogenase, EC 1.2.1.8
   Betaine aldehyde + H2O + Nicotinamide adenine dinucleotide -> Glycine betaine + 2 H+ + Nicotinamide adenine dinucleotide - reduced  (cytosol)
   Genes: WP_074254556.1 or WP_074255028.1
2. Glycine-cleavage complex, EC 1.4.4.2
   Glycine + H+ + Lipoylprotein -> CO2 + S Aminomethyldihydrolipoylprotein  (cytosol)
   Genes: WP_074256712.1
Subsystem: Glycine, serine and threonine metabolism

1. Betaine-aldehyde dehydrogenase, EC 1.2.1.8
   Betaine aldehyde + H2O + Nicotinamide adenine dinucleotide phosphate -> Glycine betaine + 2 H+ + Nicotinamide adenine dinucleotide phosphate - reduced  (cytosol)
   Genes: WP_074254556.1 or WP_074255028.1
2. CHOLINE-SULFATASE-RXN, EC 3.1.6.6
   H2O + Choline sulfate -> Choline + H+ + Sulfate  (cytosol)
   Genes: WP_074254557.1
Subsystem: Alternate Carbon and Nitrogen source, Amines and Polyamines Metabolism

1. Catechol 2 3 dioxygenase, EC 1.13.11.2
   O2 + Catechol -> 2-Hydroxymuconate semialdehyde  (cytosol)
   Genes: WP_074256224.1
2. 2 hydroxymuconic semi aldehyde, EC 3.7.1.9
   H2O + 2-Hydroxymuconate semialdehyde -> Formate + 2 H+ + 2-Oxopent-4-enoate  (cytosol)
   Genes: WP_074255603.1
Subsystem: Aromatic Compounds Degradation, Toluene Pathway

1. Choline dehydrogenase, EC 1.1.1.1
   Choline + Nicotinamide adenine dinucleotide -> Betaine aldehyde + H+ + Nicotinamide adenine dinucleotide - reduced  (cytosol)
   Genes: WP_074254555.1
2. D amino acid oxidase, EC 1.4.3.3
   D-Alanine + H2O + O2 -> Hydrogen peroxide + Ammonium + Pyruvate  (cytosol)
   Genes: WP_074255242.1
Subsystem: Other Amino Acid Metabolism

1. Choline dehydrogenase  FAD dependent, EC 1.1.99.1
   Choline + Flavin adenine dinucleotide oxidized -> Betaine aldehyde + Flavin adenine dinucleotide reduced  (cytosol)
   Genes: WP_074256375.1
Subsystem: Other function

1. 1,2-Dihydroxy-1,2-dihydrophenylacetyl-CoA Hydratase/Isomerase/Ketothiolase complex
   Coenzyme A + 2 H2O + 1,2-Dihydroxy-1,2-dihydrophenylacetyl-CoA -> (3S)-3-Hydroxyadipyl-CoA + Acetyl-CoA + H+ + H2  (cytosol)
   Genes: WP_074255156.1 and WP_074256228.1 and WP_074256229.1
Subsystem: Phenylacetyl-CoA pathway

1. GTP cyclohydrolase II
   GTP + 3 H2O -> Formate + 2 H+ + Diphosphate + 2 5 Diamino 6 hydroxy 4 5 phosphoribosylamino pyrimidine  (cytosol)
   Genes: WP_074254917.1 or WP_074257172.1
2. Diaminohydroxyphosphoribosylaminopyrimidine deaminase
   H+ + H2O + 2 5 Diamino 6 hydroxy 4 5 phosphoribosylamino pyrimidine -> 5-Amino-6-(5'-phosphoribosylamino)uracil + Ammonium  (cytosol)
   Genes: WP_074257566.1
Subsystem: Riboflavin metabolism

1. Formate dehydrogenase, EC 1.2.1.2
   Formate + Nicotinamide adenine dinucleotide -> CO2 + Nicotinamide adenine dinucleotide - reduced  (cytosol)
   Genes: (WP_074254414.1 and WP_074257463.1) or (WP_074256553.1 and WP_074257463.1)
Subsystem: Methane metabolism

1. Formate Dehydrogenase(Ferredoxin dependent)
   CO2 + H+ + Ferredoxin (reduced form 4:2) -> Formate + Ferredoxin (oxidized form 4:2)  (cytosol)
   Genes: WP_074256553.1
Subsystem: Wood Ljungadhl Pathway

1. FMN dependent monooxygenase  taurine
   O2 + Taurine + Flavin mononucleotide reduced -> FMN + H+ + H2O + Sulfite + Aminoacetaldehyde  (cytosol)
Subsystem: Phosphate and sulfur

1. FMN reductase  NADPH dependent
   FMN + H+ + Nicotinamide adenine dinucleotide phosphate - reduced -> Nicotinamide adenine dinucleotide phosphate + Flavin mononucleotide reduced  (cytosol)
Subsystem: Membrane bioenergetics

1. Glycine cleavage complex, EC 2.1.2.10
   5,6,7,8-Tetrahydrofolate + S Aminomethyldihydrolipoylprotein -> 5,10-Methylenetetrahydrofolate + Ammonium + Dihydrolipolprotein  (cytosol)
   Genes: WP_074254552.1 or WP_074255521.1
Subsystem: One carbon pool by folate

1. Glycolate dehydrogenase (NAD), EC 1.1.1.79
   Glyoxylate + H+ + Nicotinamide adenine dinucleotide - reduced -> Glycolate + Nicotinamide adenine dinucleotide  (cytosol)
   Genes: WP_074254609.1 or WP_074255060.1 or WP_074258064.1
2. Glycolate dehydrogenase (NADP), EC 1.1.1.79
   Glyoxylate + H+ + Nicotinamide adenine dinucleotide phosphate - reduced -> Glycolate + Nicotinamide adenine dinucleotide phosphate  (cytosol)
   Genes: WP_074254609.1 or WP_074255060.1
Subsystem: Glyoxylate Metabolism

1. Glyoxalase I; Ni-dependent, EC 4.4.1.5
   (R)-S-Lactoylglutathione <-> Reduced glutathione + Methylglyoxal  (cytosol)
   Genes: WP_074256290.1
Subsystem: Calvin cycle/Pentose phosphate pathway

1. Gnnuc, EC 3.2.2.8
   Guanosine + H2O -> Guanine + D-Ribose  (cytosol)
   Genes: WP_074255933.1
Subsystem: Purine metabolism

1. Hydroxymethylglutaryl-CoA lyase, EC 4.1.3.4
   Hydroxymethylglutaryl CoA -> Acetoacetate + Acetyl-CoA  (cytosol)
   Genes: WP_074255687.1 or WP_074258001.1
Subsystem: Terpenoid backbone biosynthesis

1. Isocitrate dehydrogenase (NAD), EC 1.1.1.41
   Isocitrate + Nicotinamide adenine dinucleotide <-> 2-Oxoglutarate + CO2 + Nicotinamide adenine dinucleotide - reduced  (cytosol)
   Genes: WP_074256536.1
Subsystem: Citrate cycle (TCA cycle)

1. B-ketoacyl synthetase (palmitate, n-C16:0), EC 2.3.1.85
   Acetyl-CoA + 20 H+ + 7 Malonyl-CoA + 14 Nicotinamide adenine dinucleotide phosphate - reduced -> 7 CO2 + 8 Coenzyme A + 6 H2O + Hexadecanoate (n-C16:0) + 14 Nicotinamide adenine dinucleotide phosphate  (cytosol)
   Genes: WP_074255584.1 and WP_074257611.1
Subsystem: Fatty acid elongation

1. Alpha glucosidase, EC 3.2.1.20
   H2O + Maltose -> 2 D-Glucose  (cytosol)
   Genes: WP_084192940.1
Subsystem: Starch and sucrose metabolism

1. Methylmalonate-semialdehyde dehydrogenase (propanol), EC 1.2.1.87
   Coenzyme A + Nicotinamide adenine dinucleotide + Propanal <-> H+ + Nicotinamide adenine dinucleotide - reduced + Propanoyl-CoA  (cytosol)
   Genes: WP_074255734.1
Subsystem: 1 2 Propanediol Catabolism

1. Methylmalonate-semialdehyde dehydrogenase (malonic semialdehyde), EC 1.2.1.27
   Coenzyme A + Malonate semialdehyde + Nicotinamide adenine dinucleotide -> Acetyl-CoA + CO2 + Nicotinamide adenine dinucleotide - reduced  (cytosol)
   Genes: WP_074255734.1
Subsystem: Inositol Metabolism

1. NADH dehydrogenase
   3 H+ [cytosol] + Nicotinamide adenine dinucleotide - reduced [cytosol] + Ubiquinone [cytosol] -> Nicotinamide adenine dinucleotide [cytosol] + 2 H+ [extracellular space] + Ubiquinol [cytosol]
   Genes: WP_074256552.1
Subsystem: Energy Metabolism

1. Ammomnium proton dissociation
   H+ + Ammonia <-> Ammonium  (cytosol)
   Genes: none (spontaneous)
Subsystem: Other

1. Nucleoside-triphosphatase (ATP), EC 3.6.4.9
   ATP + H2O -> ADP + H+ + Phosphate  (cytosol)
   Genes: WP_074254682.1 or WP_074257290.1
2. ATP maintenance requirement, EC 3.6.1.15, 3.6.1.3, 3.6.1.5
   ATP + H2O -> ADP + H+ + Phosphate  (cytosol)
   Genes: none (spontaneous)
Subsystem: Biomass and maintenance functions

1. Phenylacetic acid transport via outer membrane porin
   Phenylacetic acid [extracellular space] <-> Phenylacetic acid [periplasm]
   Genes: WP_074254933.1
Subsystem: Aromatic Acid Breakdown

1. Phenylacetyl-CoA oxygenase/reductase
   H2 + O2 + Phenylacetyl-CoA -> 1,2-Dihydroxy-1,2-dihydrophenylacetyl-CoA  (cytosol)
   Genes: WP_074255157.1 and WP_074255158.1 and WP_074255159.1 and WP_074255160.1 and WP_074257591.1
Subsystem: Phenylalanine metabolism

1. Polyphosphate kinase
   ATP + Diphosphate -> ADP + Inorganic triphosphate  (cytosol)
   Genes: WP_074254779.1 or WP_074255604.1
2. Polyphosphate kinase
   ATP + Phosphate -> ADP + Diphosphate  (cytosol)
   Genes: WP_074255604.1
Subsystem: Respiration

1. Pyridoxine oxidase, EC 1.4.3.5
   O2 + Pyridoxine -> Hydrogen peroxide + Pyridoxal  (cytosol)
   Genes: WP_074255300.1
Subsystem: Vitamin B6 metabolism

1. Pyridoxal oxidase, EC 1.4.3.5
   2 Hydrogen peroxide + Pyridoxamine -> 2 H2O + Ammonium + 0.5 O2 + Pyridoxal  (cytosol)
   Genes: WP_074255300.1
Subsystem: Pyridoxine Metabolism

1. D-sorbitol transport via PEP:Pyr PTS
   Phosphoenolpyruvate [cytosol] + D-Sorbitol [extracellular space] -> Pyruvate [cytosol] + D-Sorbitol 6-phosphate [cytosol]
Subsystem: PEP-dependent transporter

1. D sorbitol transport in via proton symport
   H+ [extracellular space] + D-Sorbitol [extracellular space] -> H+ [cytosol] + D-Sorbitol [cytosol]
Subsystem: Secondary transporters

1. Serine-pyruvate aminotransferase, EC 2.6.1.51
   Pyruvate + L-Serine <-> L-Alanine + Hydroxypyruvate  (cytosol)
   Genes: WP_074254978.1 or WP_074256356.1
Subsystem: Alanine, aspartate and glutamate metabolism

1. Succinyl-coA reductase (NADPH), EC 1.2.1.76
   H+ + Nicotinamide adenine dinucleotide phosphate - reduced + Succinyl-CoA <-> Coenzyme A + Nicotinamide adenine dinucleotide phosphate + Succinic semialdehyde  (cytosol)
   Genes: WP_074256225.1
Subsystem: Oxidoreduction of electron transfer metabolites

1. Succinate transport via ABC system
   ATP [cytosol] + H2O [cytosol] + Succinate [extracellular space] -> ADP [cytosol] + H+ [cytosol] + Phosphate [cytosol] + Succinate [cytosol]
   Genes: WP_074255051.1
Subsystem: SUCC transport

1. Hydrogen peroxide reductase (thioredoxin), EC 1.11.1.16
   Hydrogen peroxide + Reduced thioredoxin -> 2 H2O + Oxidized thioredoxin  (cytosol)
   Genes: (WP_074255135.1 and WP_074256711.1) or (WP_074255135.1 and WP_074257357.1)
Subsystem: Cofactor and Prosthetic Group Metabolism

1. Thiaminase, EC 3.5.99.2
   H2O + Thiamin -> 4-Amino-5-hydroxymethyl-2-methylpyrimidine + 4-Methyl-5-(2-hydroxyethyl)-thiazole + H+  (cytosol)
   Genes: WP_074256759.1
Subsystem: Thiamine metabolism

1. Tryptophan transaminase, EC 2.6.1.27
   2-Oxoglutarate + L-Tryptophan <-> L-Glutamate + Indolepyruvate  (cytosol)
   Genes: WP_074255296.1 or WP_074257402.1 or WP_074257440.1
Subsystem: Tryptophan metabolism

1. Urease, EC 3.5.1.5
   2 H+ + H2O + Urea -> CO2 + 2 Ammonium  (cytosol)
   Genes: WP_074254648.1 and WP_074254654.1 and WP_074254655.1
Subsystem: UREA CYCLE

1. Urea transport via ABC system (periplasm)
   ATP [cytosol] + H2O [cytosol] + Urea [periplasm] -> ADP [cytosol] + H+ [cytosol] + Phosphate [cytosol] + Urea [cytosol]
   Genes: WP_074254656.1 and WP_074254658.1 and WP_074254659.1 and WP_074254660.1 and WP_074255523.1
Subsystem: Transport, ABC system